Protoheme biosynthesis in Helicobacter anseris

Class: Porphyrin-containing compound metabolism. Proteins placed by automatic annotation (unreviewed entries).

Sub-pathway: protoheme from protoporphyrin-IX
Step 1 of 1: protoporphyrin ferrochelatase (EC 4.98.1.1); coproporphyrin ferrochelatase (EC 4.99.1.9). Genes: hemH (CQA57_00110, A0A3D8JAP1)
  heme b + 2 H(+) = protoporphyrin IX + Fe(2+) [RHEA:22584]
  Fe-coproporphyrin III + 2 H(+) = coproporphyrin III + Fe(2+) [RHEA:49572]
